# Recurrence

Organism: Mus musculus
Source: Rat Genome Database disease ontology annotations
Evidence codes: ISO sequence orthology

The return of a sign, symptom, or disease after a remission.

Genes annotated directly (42):
- Abcc10 (ATP-binding cassette, sub-family C member 10): ISO from CTD PMID:35837087
- Slc19a1 (solute carrier family 19 (folate transporter), member 1): ISO from CTD PMID:17255265
- Cd274 (CD274 antigen): ISO from CTD PMID:22396772
- Abcb6 (ATP-binding cassette, sub-family B member 6): ISO from CTD PMID:35837087
- Hras (Hras proto-oncogene, GTPase): ISO from CTD PMID:26121086
- Abca12 (ATP-binding cassette, sub-family A member 12): ISO from CTD PMID:35837087
- Ccne1 (cyclin E1): ISO from CTD PMID:19385967
- Dock8 (dedicator of cytokinesis 8): ISO from CTD PMID:26121086
- Top2a (topoisomerase (DNA) II alpha): ISO from CTD PMID:20079691
- Crlf2 (cytokine receptor-like factor 2): ISO from CTD PMID:22904298
- Abcb8 (ATP-binding cassette, sub-family B member 8): ISO from CTD PMID:35837087
- Eef2 (eukaryotic translation elongation factor 2): ISO from CTD PMID:21554491
- Top1 (topoisomerase (DNA) I): ISO from CTD PMID:30132517
- Cxcl12 (C-X-C motif chemokine ligand 12): ISO from CTD PMID:22607768
- Ctnnb1 (catenin beta 1): ISO from CTD PMID:34019859
- Itpa (inosine triphosphatase (nucleoside triphosphate pyrophosphatase)): ISO from CTD PMID:23029095
- Npy2r (neuropeptide Y receptor Y2): ISO PMID:37572954
- Hcrt (hypocretin): ISO PMID:30117237
- Ercc4 (excision repair cross-complementing rodent repair deficiency, complementation group 4): ISO from CTD PMID:20062074
- Cxcl13 (C-X-C motif chemokine ligand 13): ISO from CTD PMID:22607768
- Ptpn14 (protein tyrosine phosphatase, non-receptor type 14): ISO from CTD PMID:26121086
- Atp7a (ATPase, copper transporting, alpha polypeptide): ISO from CTD PMID:22304828
- Kras (Kras proto-oncogene, GTPase): ISO from CTD PMID:26121086
- Ctsl (cathepsin L): ISO from CTD PMID:19747051
- Cst3 (cystatin C): ISO from CTD PMID:19747051
- Pomc (pro-opiomelanocortin-alpha): ISO from CTD PMID:20078871
- Mmp7 (matrix metallopeptidase 7): ISO from CTD PMID:25596746
- Mgmt (O-6-methylguanine-DNA methyltransferase): ISO from CTD PMID:20131314
- Hmgcs2 (3-hydroxy-3-methylglutaryl-Coenzyme A synthase 2): ISO from CTD PMID:27816970
- Crabp2 (cellular retinoic acid binding protein II): ISO from CTD PMID:8400267
- Comt (catechol-O-methyltransferase): susceptibility, ISO PMID:26345603
- Erbb3 (erb-b2 receptor tyrosine kinase 3): ISO from CTD PMID:21638049
- Chd5 (chromodomain helicase DNA binding protein 5): ISO from CTD PMID:26121086
- Yap1 (yes-associated protein 1): ISO from CTD PMID:26121086
- Vegfc (vascular endothelial growth factor C): ISO from CTD PMID:26124351
- Cyp19a1 (cytochrome P450, family 19, subfamily a, polypeptide 1): ISO from CTD PMID:28112739
- Nt5c2 (5'-nucleotidase, cytosolic II): ISO from CTD PMID:23377183
- Abca8b (ATP-binding cassette, sub-family A member 8b): ISO from CTD PMID:35837087
- Flt1 (FMS-like tyrosine kinase 1): ISO from CTD PMID:23146280
- Erbb2 (erb-b2 receptor tyrosine kinase 2): ISO from CTD PMID:20079691
- Pgr (progesterone receptor): ISO from CTD PMID:19747051
- Cstb (cystatin B): ISO from CTD PMID:19747051

Identifier: DOID:9002801
Synonyms: disease recurrence; Recrudescence; Recrudescences; Recurrences; Relapse; Relapses
Parent terms: is a Disease Attributes
